Organism: Brachypodium distachyon
Source: MapMan bin assignment (PLAZA 5.0)

Ferredoxin carrier activities (10):
Bradi1g12260, LOC100822000, LOC100826463, LOC100826777, LOC100830420, LOC100833568, LOC100834625, LOC100836511, LOC100838625, LOC100842491

Ferredoxin-NADP reductase (FNR) activity (5):
LOC100824314, LOC100831350, LOC100834133, LOC100844175, LOC100844703

MapMan bin: Photosynthesis > photophosphorylation > linear electron flow
Identifier: 1.1.5
Parent bin: Photosynthesis > photophosphorylation
Child terms with annotated genes: Photosynthesis > photophosphorylation > linear electron flow > ferredoxin electron carrier activities (10); Photosynthesis > photophosphorylation > linear electron flow > ferredoxin-NADP reductase (FNR) activity (5)
